fatty acid beta-oxidation V (unsaturated, odd number, di-isomerase-dependent)

Organism: Zea mays B73
Source: MaizeGDB_E2P2_B73 E2P2 pathway table (computationally predicted pathway/genome database)
The source copy stores no step order; order and directions below are inferred from shared metabolites.

Identifier: PWY-6837
Pathway class: Fatty Acid Degradation
Linked pathways: a (2E)-2-enoyl-CoA -> fatty acid β-oxidation (peroxisome); a (5Z)-alkan-5-enoyl-CoA -> fatty acid β-oxidation (peroxisome)
Evidence in the reference record: computational

Summary (from the reference record of this pathway):
This is an alternative degradation route of fatty acids with cis-double bonds on odd-number carbons, for example, oleate, that was proposed after the identification of a delta3,5-delta2,4-dienoyl-CoA isomerase from yeast [PMID 10455114]. The physiological role of the yeast DCI1 however remains unclear since yeast mutants with a deletion in DCI1 showed no deficiency in utilization of oleate [PMID 10455114]. Later, this pathway was thought to be present in Arabidopsis based on the identification of the Arabidopsis DCI1 [PMID 16040662, 17434787]. No genetics data are available for the Arabidopsis DCI1 thus its physiological role in fatty acid degradation is still unclear. In this pathway, unsaturated fatty acids with cis-double bonds on odd-number carbons (i.e. a double bond on the 9th position in the case of oleate) are converted to cis-5-enoyl-CoA after two rounds of core beta oxidation cycle. Instead of continuing for another round of core beta-oxidation cycle which would yield cis-3-enoyl-CoA to enter fatty acid β-oxidation III (unsaturated, odd number), cis-5-enoyl-CoA once being oxidized to trans-2,cis-5-dienoyl-CoA exits the core beta oxidation. It is converted to trans-3,cis-5-dienoyl-CoA by delta3,delta2-enoyl-CoA isomerase. Trans-3,cis-5-dienoyl-CoA is then converted by the di-isomerase delta3,5-delta2,4-dienoyl-CoA isomerase to trans-2,trans-4-dienoyl-CoA. The latter is further converted to trans-3-enoyl-CoA by 2,4-dienoyl-CoA reductase. Finally, trans-3-enoyl-CoA is converted to trans-2-enoyl-CoA to reenter core beta oxidation for complete degradation.

Reaction steps:
1. a (5Z)-alkan-5-enoyl-CoA + dioxygen => a (2E,5Z)-alka-2,5-dienoyl-CoA + hydrogen peroxide (EC 1.3.3.6; RXN-12518)
   enzyme: acyl-CoA oxidase, encoded by Zm00001eb016980, Zm00001eb083480, Zm00001eb123620, Zm00001eb148110, Zm00001eb167230, Zm00001eb200160, Zm00001eb259720, Zm00001eb282120, Zm00001eb334170, Zm00001eb376020, Zm00001eb379490
2. a (2E,5Z)-alka-2,5-dienoyl-CoA <=> a (3E,5Z)-alka-3,5-dienoyl-CoA (EC 5.3.3.8; RXN-12519)
   enzyme: Delta(3)-Delta(2)-enoyl-CoA isomerase, encoded by Zm00001eb116970, Zm00001eb120380, Zm00001eb203470, Zm00001eb237380, Zm00001eb237390, Zm00001eb285730, Zm00001eb293360, Zm00001eb338180, Zm00001eb340720, Zm00001eb423650
3. a (2E,4E)-2,4-dienoyl-CoA + NADPH => a (3E)-3-enoyl-CoA + NADP+ (EC 1.3.1.34; RXN-12521)
   enzyme: 2,4-dienoyl-CoA reductase [(2E)-enoyl-CoA-producing], encoded by Zm00001eb070900, Zm00001eb430820

Genes (23): Zm00001eb016980, Zm00001eb083480, Zm00001eb123620, Zm00001eb148110, Zm00001eb167230, Zm00001eb200160, Zm00001eb259720, Zm00001eb282120, Zm00001eb334170, Zm00001eb376020, Zm00001eb379490, Zm00001eb116970, Zm00001eb120380, Zm00001eb203470, Zm00001eb237380, Zm00001eb237390, Zm00001eb285730, Zm00001eb293360, Zm00001eb338180, Zm00001eb340720, Zm00001eb423650, Zm00001eb070900, Zm00001eb430820
